# Porphyrin metabolism - Pseudomonas allii To-1
KEGG pathway pdal00860
Organism: Pseudomonas allii To-1 (Prokaryotes > Bacteria > other Gammaproteobacteria > Pseudomonadales)
Projected from a reference pathway through KEGG orthologs, so not all of it need apply to this organism.
Only part of this genome's gene assignments is listed here.
Class: Metabolism > Metabolism of cofactors and vitamins

Porphyrins are a group of chemical compounds with the backbone ring structure consisting of four linked pyrrole units. Metal complexes of porphyrins, as well as those of corrinoids with the one-carbon shorter ring structure, play important biological roles. They include iron-containing heme, magnesium-containing chlorophyll, nickel-containing coenzyme F430 and cobalt-containing cobamide (such as vitamin B12 coenzyme) as shown in this map.

Reactions:
Cobalt-factor III => Cobalt-precorrin 4. S-Adenosyl-L-methionine + Cobalt-factor III + Reduced acceptor <=> S-Adenosyl-L-homocysteine + Cobalt-precorrin 4 + Acceptor (R11580, EC 2.1.1.272). Catalysed by cobalt-precorrin 5A hydrolase / cobalt-factor III methyltransferase / precorrin-3B C17-methyltransferase: cobJ (PALTO1_05910).
Cobalt-precorrin 5A => Cobalt-precorrin 5B. Cobalt-precorrin 5A + H2O <=> Cobalt-precorrin 5B + Acetaldehyde (R07772, EC 3.7.1.12). Catalysed by cobalt-precorrin 5A hydrolase / cobalt-factor III methyltransferase / precorrin-3B C17-methyltransferase: cobJ.
Precorrin 3B => Precorrin 4. S-Adenosyl-L-methionine + Precorrin 3B <=> S-Adenosyl-L-homocysteine + Precorrin 4 (R05180, EC 2.1.1.131). Catalysed by cobalt-precorrin 5A hydrolase / cobalt-factor III methyltransferase / precorrin-3B C17-methyltransferase: cobJ.
L-Glutamate => L-Glutamyl-tRNA(Glu). tRNA(Glu) + L-Glutamate + ATP <=> L-Glutamyl-tRNA(Glu) + Diphosphate + AMP (R05578, EC 6.1.1.17). Catalysed by glutamyl-tRNA synthetase: gltX (PALTO1_40250).
L-Glutamyl-tRNA(Glu) => (S)-4-Amino-5-oxopentanoate. L-Glutamyl-tRNA(Glu) + NADPH + H+ <=> (S)-4-Amino-5-oxopentanoate + tRNA(Glu) + NADP+ (R04109, EC 1.2.1.70). Catalysed by glutamyl-tRNA reductase: hemA (PALTO1_07210).
Adenosyl cobyrinate hexaamide => Adenosyl cobinamide. ATP + Adenosyl cobyrinate hexaamide + (R)-1-Aminopropan-2-ol <=> ADP + Orthophosphate + Adenosyl cobinamide (R07302, EC 6.3.1.10). Catalysed by cobalamin biosynthesis protein CobC: cobD (PALTO1_43170).
Adenosyl cobyrinate hexaamide => Adenosyl cobinamide phosphate. Adenosyl cobyrinate hexaamide + D-1-Aminopropan-2-ol O-phosphate + ATP <=> Adenosyl cobinamide phosphate + ADP + Orthophosphate (R06529, EC 6.3.1.10). Catalysed by cobalamin biosynthesis protein CobC: cobD.
